Isopentenyl diphosphate biosynthesis via DXP pathway in Pseudomonas corrugata

Class: Isoprenoid biosynthesis. Proteins placed by automatic annotation (unreviewed entries).

Sub-pathway: isopentenyl diphosphate from 1-deoxy-D-xylulose 5-phosphate
Step 1 of 6: 1-deoxy-D-xylulose-5-phosphate reductoisomerase (EC 1.1.1.267). Genes: dxr (ALQ77_02190, A0A3M3F111)
  2-C-methyl-D-erythritol 4-phosphate + NADP(+) = 1-deoxy-D-xylulose 5-phosphate + NADPH + H(+) [RHEA:13717]
Step 2 of 6: 2-C-methyl-D-erythritol 4-phosphate cytidylyltransferase (EC 2.7.7.60). Genes: ispD (ALQ77_02174, A0A3M3F1P2)
  2-C-methyl-D-erythritol 4-phosphate + CTP + H(+) = 4-CDP-2-C-methyl-D-erythritol + diphosphate [RHEA:13429]
Step 3 of 6: 4-(cytidine 5'-diphospho)-2-C-methyl-D-erythritol kinase (EC 2.7.1.148). Genes: ispE (ALQ77_02694, A0A3M3EZW0)
  4-CDP-2-C-methyl-D-erythritol + ATP = 4-CDP-2-C-methyl-D-erythritol 2-phosphate + ADP + H(+) [RHEA:18437]
Step 4 of 6: 2-C-methyl-D-erythritol 2,4-cyclodiphosphate synthase (EC 4.6.1.12). Genes: ispF (ALQ77_02170, A0A3M3EZ66)
  4-CDP-2-C-methyl-D-erythritol 2-phosphate = 2-C-methyl-D-erythritol 2,4-cyclic diphosphate + CMP [RHEA:23864]
Step 5 of 6: (E)-4-hydroxy-3-methylbut-2-enyl-diphosphate synthase (flavodoxin) (EC 1.17.7.3). Genes: ispG (ALQ77_02044, A0A3M3E6B1)
  (2E)-4-hydroxy-3-methylbut-2-enyl diphosphate + oxidized [flavodoxin] + H2O + 2 H(+) = 2-C-methyl-D-erythritol 2,4-cyclic diphosphate + reduced [flavodoxin] [RHEA:43604]
Step 6 of 6: 4-hydroxy-3-methylbut-2-enyl diphosphate reductase (EC 1.17.7.4). Genes: ispH (ALQ77_04493, A0A3M3EG08)
  isopentenyl diphosphate + 2 oxidized [2Fe-2S]-[ferredoxin] + H2O = (2E)-4-hydroxy-3-methylbut-2-enyl diphosphate + 2 reduced [2Fe-2S]-[ferredoxin] + 2 H(+) [RHEA:24488]
  dimethylallyl diphosphate + 2 oxidized [2Fe-2S]-[ferredoxin] + H2O = (2E)-4-hydroxy-3-methylbut-2-enyl diphosphate + 2 reduced [2Fe-2S]-[ferredoxin] + 2 H(+) [RHEA:24825]
